Organism: Lotus japonicus
Source: PlantRegMap
Method: promoter motif matches that lie in conserved elements or pass the FunTFBS conservation filter

Targets with a functional binding site (FunTFBS) (99):
Lj0g3v0016119, Lj0g3v0045259, Lj0g3v0059619, Lj0g3v0059759, Lj0g3v0062599, Lj0g3v0062609, Lj0g3v0074219, Lj0g3v0102319, Lj0g3v0107229, Lj0g3v0151539, Lj0g3v0191389, Lj0g3v0193909, Lj0g3v0211569, Lj0g3v0228319, Lj0g3v0229159, Lj0g3v0230519, Lj0g3v0231079, Lj0g3v0240869, Lj0g3v0242769, Lj0g3v0252289, Lj0g3v0252299, Lj0g3v0275709, Lj0g3v0286379, Lj0g3v0286609, Lj0g3v0305289,
Lj0g3v0322499, Lj0g3v0337459, Lj0g3v0337469, Lj0g3v0359549, Lj0g3v0362679, Lj1g3v1602180, Lj1g3v2124880, Lj1g3v2124890, Lj1g3v3160050, Lj1g3v3218010, Lj1g3v3891770, Lj1g3v3891960, Lj1g3v4226730, Lj1g3v4450500, Lj1g3v4515490, Lj1g3v4830640, Lj1g3v4830650, Lj2g3v0227060, Lj2g3v0276740, Lj2g3v1058110, Lj2g3v1439550, Lj2g3v1454940, Lj2g3v1892040, Lj2g3v2220780, Lj2g3v2220790,
Lj2g3v2586670, Lj2g3v2657250, Lj2g3v3335060, Lj3g3v0615990, Lj3g3v0838380, Lj3g3v0938070, Lj3g3v1128980, Lj3g3v1182300, Lj3g3v1662450, Lj3g3v2437610, Lj3g3v3056830, Lj4g3v0072250, Lj4g3v0072260, Lj4g3v0072280, Lj4g3v0072300, Lj4g3v0072330, Lj4g3v0335870, Lj4g3v0450150, Lj4g3v0668150, Lj4g3v0686480, Lj4g3v1476190, Lj4g3v1771580, Lj4g3v2093600, Lj4g3v2172760, Lj4g3v2214960,
Lj4g3v2785670, Lj4g3v2803800, Lj4g3v3014400, Lj5g3v0444870, Lj5g3v0710970, Lj5g3v0931550, Lj5g3v1205500, Lj5g3v1815070, Lj5g3v2183660, Lj5g3v2289040, Lj6g3v0364850, Lj6g3v0437330, Lj6g3v0819020, Lj6g3v0819030, Lj6g3v1270820, Lj6g3v1422220, Lj6g3v1525940, Lj6g3v1693300, Lj6g3v1693310, Lj6g3v1693330, Lj6g3v1693350, Lj6g3v1693380, Lj6g3v2245650, Lj6g3v2258890

Targets with a motif in a conserved element (383):
Lj0g3v0013779, Lj0g3v0016479, Lj0g3v0026939, Lj0g3v0027019, Lj0g3v0027039, Lj0g3v0027049, Lj0g3v0028669, Lj0g3v0028679, Lj0g3v0028729, Lj0g3v0028739, Lj0g3v0028759, Lj0g3v0028799, Lj0g3v0028809, Lj0g3v0028819, Lj0g3v0028839, Lj0g3v0028859, Lj0g3v0028879, Lj0g3v0028909, Lj0g3v0029289, Lj0g3v0029299, Lj0g3v0029869, Lj0g3v0039759, Lj0g3v0045779, Lj0g3v0047109, Lj0g3v0056399,
Lj0g3v0064219, Lj0g3v0101979, Lj0g3v0108209, Lj0g3v0111529, Lj0g3v0111539, Lj0g3v0124789, Lj0g3v0125229, Lj0g3v0132549, Lj0g3v0140019, Lj0g3v0140389, Lj0g3v0143009, Lj0g3v0145259, Lj0g3v0158299, Lj0g3v0158309, Lj0g3v0160259, Lj0g3v0160289, Lj0g3v0167389, Lj0g3v0170409, Lj0g3v0196639, Lj0g3v0197249, Lj0g3v0205029, Lj0g3v0208029, Lj0g3v0212819, Lj0g3v0215399, Lj0g3v0221949,
Lj0g3v0223199.2, Lj0g3v0223199.3, Lj0g3v0225359, Lj0g3v0230249, Lj0g3v0236599, Lj0g3v0236609, Lj0g3v0242609, Lj0g3v0243119, Lj0g3v0249089, Lj0g3v0250149, Lj0g3v0253109, Lj0g3v0254829, Lj0g3v0261729, Lj0g3v0267869, Lj0g3v0273659, Lj0g3v0277099, Lj0g3v0277109, Lj0g3v0281969, Lj0g3v0289289, Lj0g3v0289399, Lj0g3v0289459, Lj0g3v0291129, Lj0g3v0291279, Lj0g3v0292009, Lj0g3v0292029,
Lj0g3v0292829, Lj0g3v0293289, Lj0g3v0293699, Lj0g3v0294179, Lj0g3v0294189, Lj0g3v0294259, Lj0g3v0294849, Lj0g3v0295159, Lj0g3v0296559, Lj0g3v0297169, Lj0g3v0297299, Lj0g3v0297319, Lj0g3v0297899, Lj0g3v0298169, Lj0g3v0298239, Lj0g3v0298339, Lj0g3v0298679, Lj0g3v0299069, Lj0g3v0299089, Lj0g3v0300739, Lj0g3v0302719, Lj0g3v0302939, Lj0g3v0303439, Lj0g3v0305169, Lj0g3v0305259,
Lj0g3v0305649, Lj0g3v0306049, Lj0g3v0306059, Lj0g3v0307269, Lj0g3v0307539, Lj0g3v0307829, Lj0g3v0308069, Lj0g3v0308529, Lj0g3v0309199, Lj0g3v0309219, Lj0g3v0309399, Lj0g3v0309589, Lj0g3v0310339, Lj0g3v0310349, Lj0g3v0310409, Lj0g3v0310909, Lj0g3v0310919, Lj0g3v0311059, Lj0g3v0311279, Lj0g3v0311459, Lj0g3v0311759, Lj0g3v0312009, Lj0g3v0312089, Lj0g3v0312129, Lj0g3v0312139,
Lj0g3v0312789, Lj0g3v0313119, Lj0g3v0315129, Lj0g3v0315259, Lj0g3v0315449, Lj0g3v0315549, Lj0g3v0315559, Lj0g3v0315839, Lj0g3v0316139, Lj0g3v0316279, Lj0g3v0316519, Lj0g3v0316709, Lj0g3v0316779, Lj0g3v0316799, Lj0g3v0317409, Lj0g3v0317809, Lj0g3v0318069, Lj0g3v0318249, Lj0g3v0318319, Lj0g3v0319189, Lj0g3v0319439, Lj0g3v0319479, Lj0g3v0320159, Lj0g3v0320349, Lj0g3v0321619,
Lj0g3v0322509, Lj0g3v0322889, Lj0g3v0322919, Lj0g3v0323029, Lj0g3v0323509, Lj0g3v0323539, Lj0g3v0323949, Lj0g3v0324949, Lj0g3v0324989, Lj0g3v0325189, Lj0g3v0325969, Lj0g3v0326559, Lj0g3v0326609, Lj0g3v0326849, Lj0g3v0327469, Lj0g3v0327529, Lj0g3v0328289, Lj0g3v0328329, Lj0g3v0328679, Lj0g3v0329419, Lj0g3v0329499, Lj0g3v0330199, Lj0g3v0330939, Lj0g3v0331579, Lj0g3v0331929,
Lj0g3v0332219, Lj0g3v0333739, Lj0g3v0334209, Lj0g3v0334809, Lj0g3v0334819, Lj0g3v0335579, Lj0g3v0335789, Lj0g3v0336729, Lj0g3v0337029, Lj0g3v0337039, Lj0g3v0337519, Lj0g3v0337529, Lj0g3v0337689, Lj0g3v0337719, Lj0g3v0338409, Lj0g3v0338439, Lj0g3v0338769, Lj0g3v0339039, Lj0g3v0339159, Lj0g3v0339509, Lj0g3v0339769, Lj0g3v0339879, Lj0g3v0339889, Lj0g3v0339999, Lj0g3v0340089,
Lj0g3v0341009, Lj0g3v0341139, Lj0g3v0341729, Lj0g3v0342489, Lj0g3v0342579, Lj0g3v0343149, Lj0g3v0343249, Lj0g3v0343549, Lj0g3v0343629, Lj0g3v0343959, Lj0g3v0344859, Lj0g3v0345499, Lj0g3v0345669, Lj0g3v0345709, Lj0g3v0346169, Lj0g3v0346459, Lj0g3v0346489, Lj0g3v0346499, Lj0g3v0346919, Lj0g3v0347089, Lj0g3v0348249, Lj0g3v0348539, Lj0g3v0348549, Lj0g3v0348619, Lj0g3v0348799,
Lj0g3v0349969, Lj0g3v0350639, Lj0g3v0351219, Lj0g3v0351249, Lj0g3v0351789, Lj0g3v0352829, Lj0g3v0353019, Lj0g3v0353339, Lj0g3v0353469, Lj0g3v0353529, Lj0g3v0353729, Lj0g3v0353759, Lj0g3v0354099, Lj0g3v0354879, Lj0g3v0355579, Lj0g3v0355719, Lj0g3v0355739, Lj0g3v0356459, Lj0g3v0356989, Lj0g3v0357129, Lj0g3v0357309, Lj0g3v0357509, Lj0g3v0357699, Lj0g3v0357819, Lj0g3v0358089,
Lj0g3v0358149, Lj0g3v0359289, Lj0g3v0359309, Lj0g3v0361829, Lj0g3v0362379, Lj0g3v0362939, Lj0g3v0362969, Lj0g3v0364339, Lj1g3v0052410, Lj1g3v0261800, Lj1g3v0261810, Lj1g3v0261820, Lj1g3v0261900, Lj1g3v0296920, Lj1g3v0409040, Lj1g3v0627420, Lj1g3v0672340, Lj1g3v1032210, Lj1g3v1464110, Lj1g3v1503600, Lj1g3v1720190, Lj1g3v1912870, Lj1g3v2067550, Lj1g3v2139650, Lj1g3v2139660,
Lj1g3v2268370, Lj1g3v2327890, Lj1g3v2373590, Lj1g3v2373600, Lj1g3v3381430, Lj1g3v3404510, Lj1g3v3443790, Lj1g3v3932460, Lj1g3v4093410, Lj1g3v4202360, Lj1g3v4554690, Lj1g3v4604360, Lj1g3v4703030, Lj1g3v4864240, Lj1g3v4998460, Lj2g3v0415210, Lj2g3v0911630, Lj2g3v1012820, Lj2g3v1012830, Lj2g3v1034670, Lj2g3v1105330, Lj2g3v1194200, Lj2g3v1369270, Lj2g3v2016220, Lj2g3v2088420,
Lj2g3v2339470, Lj2g3v2771280, Lj2g3v2925120, Lj2g3v3224520, Lj2g3v3337350, Lj3g3v0273620, Lj3g3v0423930, Lj3g3v0679240, Lj3g3v1378310, Lj3g3v1378320, Lj3g3v1541280, Lj3g3v2515300, Lj3g3v2575570, Lj3g3v2807990, Lj3g3v2809300, Lj3g3v2838420, Lj3g3v3006200, Lj3g3v3639640, Lj4g3v0109440, Lj4g3v0149020, Lj4g3v0149060, Lj4g3v0211250, Lj4g3v0212070, Lj4g3v0212920, Lj4g3v0212970,
Lj4g3v0213360, Lj4g3v0213380, Lj4g3v0213390, Lj4g3v0213400, Lj4g3v0213420, Lj4g3v0213440, Lj4g3v0213480, Lj4g3v0213500, Lj4g3v0213510, Lj4g3v0450090, Lj4g3v0573940, Lj4g3v0644000, Lj4g3v0654400, Lj4g3v0986760, Lj4g3v1388450, Lj4g3v1388460, Lj4g3v1604480, Lj4g3v2020470, Lj4g3v2094900, Lj4g3v2263920, Lj4g3v2295510, Lj4g3v2526040, Lj4g3v3017340, Lj4g3v3099310, Lj4g3v3099500,
Lj5g3v0080900, Lj5g3v0087400, Lj5g3v0309120, Lj5g3v0404850, Lj5g3v0466000, Lj5g3v0614750, Lj5g3v0616350, Lj5g3v0642690, Lj5g3v0642700, Lj5g3v0642730, Lj5g3v0642740, Lj5g3v0998850, Lj5g3v1015200, Lj5g3v1207810, Lj5g3v1207850, Lj5g3v1597270, Lj5g3v1875180, Lj5g3v1875190, Lj5g3v1927350, Lj5g3v1958050, Lj5g3v2027250, Lj5g3v2258500, Lj6g3v0000090, Lj6g3v0000100, Lj6g3v0753090.2,
Lj6g3v0842470, Lj6g3v0842480, Lj6g3v1093630, Lj6g3v1812070, Lj6g3v1879920, Lj6g3v2007040, Ljchlorog3v0010780, Ljchlorog3v0010830

Regulon: Lj3g3v0509780 targets
